Translation factors in Olivibacter SDN3

Genome GCF_014334135.1 (Bacteroidota); 12 of 21 orthologous groups present.

- SUI1, Translation initiation factor 1 (eIF-1/SUI1) (COG0023): H8S90_RS07295 (WP_187341906.1, 117 aa)
- TufA, Translation elongation factor EF-Tu, a GTPase (COG0050): H8S90_RS12760 (WP_187338259.1, 395 aa)
- Pth, Peptidyl-tRNA hydrolase (COG0193; EC 3.1.1.29): H8S90_RS25250 (WP_187340506.1, 186 aa)
  an N-acyl-L-alpha-aminoacyl-tRNA + H2O = an N-acyl-L-amino acid + a tRNA + H(+)
- PrfA, Protein chain release factor RF1 (COG0216): H8S90_RS06675 (WP_187341788.1, 357 aa)
- Efp, Translation elongation factor P (EF-P)/translation initiation factor 5A (eIF-5A) (COG0231): H8S90_RS07120 (WP_187341873.1, 186 aa)
- Tsf, Translation elongation factor EF-Ts (COG0264): H8S90_RS06635 (WP_187341782.1, 279 aa)
- InfC, Translation initiation factor IF-3 (COG0290): H8S90_RS20660 (WP_187339691.1, 189 aa)
- InfA, Translation initiation factor IF-1 (COG0361): H8S90_RS08090 (WP_013665023.1, 72 aa)
- FusA, Translation elongation factor EF-G, a GTPase (COG0480): H8S90_RS22665 (WP_187340062.1, 702 aa)
- InfB, Translation initiation factor IF-2, a GTPase (COG0532): H8S90_RS07435 (WP_187341934.1, 1021 aa)
- PrfB, Protein chain release factor PrfB (COG1186): H8S90_RS03350 (WP_222852229.1, 361 aa), H8S90_RS16680 (WP_187338990.1, 136 aa)
- PrfC, Peptide chain release factor RF-3 (COG4108): H8S90_RS19290 (WP_187339446.1, 528 aa)
Not found in this genome: SUI2 (COG1093), GCD2 (COG1184), eRF1 (COG1503), GCD7 (COG1601), TIF6 (COG1976), EFB1 (COG2092), SelB (COG3276), TEF1 (COG5256), GCD11 (COG5257)
